Valine, leucine and isoleucine degradation - Proteiniborus sp. MB09-C3
KEGG pathway prom00280
Organism: Proteiniborus sp. MB09-C3 (Prokaryotes > Bacteria > Clostridia > Proteiniborus)
Projected from a reference pathway through KEGG orthologs, so not all of it need apply to this organism.
Only part of this genome's gene assignments is listed here.
Class: Metabolism > Amino acid metabolism

Reactions
  Enzyme N6-(dihydrolipoyl)lysine => Enzyme N6-(lipoyl)lysine. Enzyme N6-(dihydrolipoyl)lysine + NAD+ <=> Enzyme N6-(lipoyl)lysine + NADH + H+ (R07618, EC 1.8.1.4). Catalysed by dihydrolipoyl dehydrogenase: lpdA (QO263_06730).
  (S)-Methylmalonyl-CoA <=> (R)-Methylmalonyl-CoA. (R)-Methylmalonyl-CoA <=> (S)-Methylmalonyl-CoA (R02765, EC 5.1.99.1). Catalysed by methylmalonyl-CoA/ethylmalonyl-CoA epimerase: mce (QO263_04965).
  (R)-Methylmalonyl-CoA <=> Succinyl-CoA (R00833, EC 5.4.99.2). Catalysed by methylmalonyl-CoA mutase, C-terminal domain: QO263_04955.
  (S)-2-Methylbutanoyl-CoA => 2-Methylbut-2-enoyl-CoA. (S)-2-Methylbutanoyl-CoA + Acceptor <=> 2-Methylbut-2-enoyl-CoA + Reduced acceptor (R03172, EC 1.3.8.1). Catalysed by butyryl-CoA dehydrogenase: QO263_17895, QO263_18115.
  Acetyl-CoA <=> Acetoacetyl-CoA. 2 Acetyl-CoA <=> CoA + Acetoacetyl-CoA (R00238, EC 2.3.1.9). Catalysed by acetyl-CoA C-acetyltransferase: QO263_00270, QO263_00275, QO263_00300, QO263_00755, QO263_05165, QO263_09645, QO263_15240.
  2-Methylpropanoyl-CoA => 2-Methylprop-2-enoyl-CoA. 2-Methylpropanoyl-CoA + Acceptor <=> 2-Methylprop-2-enoyl-CoA + Reduced acceptor (R02661, EC 1.3.8.1). Catalysed by butyryl-CoA dehydrogenase: QO263_17895, QO263_18115.
